Isopentenyl diphosphate biosynthesis via mevalonate pathway in Vanilla planifolia

Class: Isoprenoid biosynthesis. Proteins placed by automatic annotation (unreviewed entries).

Sub-pathway: isopentenyl diphosphate from (R)-mevalonate
Step 1 of 3: mevalonate kinase (EC 2.7.1.36). Genes: HPP92_020860 (A0A835Q0T1)
  (R)-mevalonate + ATP = (R)-5-phosphomevalonate + ADP + H(+) [RHEA:17065]

Not placed at a step:
Other members. Genes: HPP92_020889 (A0A835PZZ6)
